Phytohormone action > signalling peptides > NCRP (non-cysteine-rich-peptide) category > CIF-peptide activity
Glycine max, MapMan bin assignment (PLAZA 5.0)

Identifier: 11.10.1.4
Parent bin: Phytohormone action > signalling peptides > NCRP (non-cysteine-rich-peptide) category
Child terms with annotated genes: Phytohormone action > signalling peptides > NCRP (non-cysteine-rich-peptide) category > CIF-peptide activity > TWS-precursor polypeptide (TWS1) (2); Phytohormone action > signalling peptides > NCRP (non-cysteine-rich-peptide) category > CIF-peptide activity > CIF-precursor polypeptide (4); Phytohormone action > signalling peptides > NCRP (non-cysteine-rich-peptide) category > CIF-peptide activity > CIF/TWS1-peptide receptor (GSO) (7)

Phytohormone action > signalling peptides > NCRP (non-cysteine-rich-peptide) category > CIF-peptide activity > TWS-precursor polypeptide (TWS1) (2):
LOC100527002, LOC100527200

Phytohormone action > signalling peptides > NCRP (non-cysteine-rich-peptide) category > CIF-peptide activity > CIF-precursor polypeptide (4):
Glyma.06G010000, LOC100500603, Glyma.12G235600, Glyma.08G235100

Phytohormone action > signalling peptides > NCRP (non-cysteine-rich-peptide) category > CIF-peptide activity > CIF/TWS1-peptide receptor (GSO) (7):
LOC100779315, LOC100785174, LOC100797153, LOC100801889, LOC100802757, LOC100818792, LOC100819046
